# Sulfur relay system - Akkermansia glycaniphila
KEGG pathway agl04122
Organism: Akkermansia glycaniphila (Prokaryotes > Bacteria > Verrucomicrobiota > Akkermansia)
The steps and any description are KEGG's general ones. This genome's genes are matched to them by orthology.
Class: Genetic Information Processing > Folding, sorting and degradation

[Interactions and regulation (reference wiring, genes placed by orthology)]
- PYTT_0330 [iscS] activates PYTT_0090 [moeZR].

[Genes]
- PYTT_0330: pyridoxal phosphate-dependent transferase [K04487; EC 2.8.1.7]
- PYTT_0976: trna methyl transferase [K00566; EC 2.8.1.13]
- PYTT_0090: thif-type nad/fad binding fold [K21147; EC 2.7.7.80, 2.7.7.-, 2.8.1.11, 2.8.1.-]
- PYTT_2478: molybdopterin synthase/thiamin biosynthesis sulphur carrier beta-grasp [K03154]
